Organism: Solanum lycopersicum

Receptors in cell-cell communication lists:
K4D4L1: listed by PlantPhoneDB; from orthologs

Ligand: K4CWS8